One carbon pool by folate - Loktanella salsilacus
KEGG pathway lsal00670
Organism: Loktanella salsilacus (Prokaryotes > Bacteria > Alphaproteobacteria > Loktanella)
Projected from a reference pathway through KEGG orthologs, so not all of it need apply to this organism.
Class: Metabolism > Metabolism of cofactors and vitamins

C1-unit interconversion, prokaryotes (module M00140, partly present)
1. Tetrahydrofolate <=> 5,10-Methylenetetrahydrofolate. 5,10-Methylenetetrahydrofolate + Glycine + H2O <=> Tetrahydrofolate + L-Serine (R00945, EC 2.1.2.1). Catalysed by glycine hydroxymethyltransferase: KBK07_10755.
2. 5,10-Methylenetetrahydrofolate <=> 5,10-Methenyltetrahydrofolate. 5,10-Methylenetetrahydrofolate + NADP+ <=> 5,10-Methenyltetrahydrofolate + NADPH (R01220, EC 1.5.1.5). Catalysed by methylenetetrahydrofolate dehydrogenase (NADP+) / methenyltetrahydrofolate cyclohydrolase: folD (KBK07_13045).
3. 5,10-Methenyltetrahydrofolate <=> 10-Formyltetrahydrofolate. 5,10-Methenyltetrahydrofolate + H2O <=> 10-Formyltetrahydrofolate + H+ (R01655, EC 3.5.4.9). Catalysed by methylenetetrahydrofolate dehydrogenase (NADP+) / methenyltetrahydrofolate cyclohydrolase: folD.
4. 10-Formyltetrahydrofolate <=> Tetrahydrofolate. Reaction R00943. No gene is listed for this step.

Further reactions
  5-Methyltetrahydrofolate <=> Tetrahydrofolate. 5-Methyltetrahydrofolate + L-Homocysteine <=> Tetrahydrofolate + L-Methionine (R00946, EC 2.1.1.13). Catalysed by 5-methyltetrahydrofolate--homocysteine methyltransferase: KBK07_06285, bmt (KBK07_07590).
  5,10-Methylenetetrahydrofolate <=> Tetrahydrofolate. 5,10-Methylenetetrahydrofolate + dUMP + NADPH + H+ <=> Tetrahydrofolate + dTMP + NADP+ (R06613, EC 2.1.1.148). Catalysed by thymidylate synthase (FAD): KBK07_03780.
  5,10-Methylenetetrahydrofolate => 5-Methyltetrahydrofolate. 5-Methyltetrahydrofolate + NAD+ <=> 5,10-Methylenetetrahydrofolate + NADH + H+ (R07168, EC 1.5.1.54). Catalysed by methylenetetrahydrofolate reductase (NADH): KBK07_06290, metF (KBK07_11280).
  Folinic acid => 5,10-Methenyltetrahydrofolate. ATP + Folinic acid + H+ <=> ADP + Orthophosphate + 5,10-Methenyltetrahydrofolate (R02301, EC 6.3.3.2). Catalysed by 5-formyltetrahydrofolate cyclo-ligase: KBK07_03500.
  5,10-Methenyltetrahydrofolate => Tetrahydrofolate. 5'-Phosphoribosylglycinamide + 5,10-Methenyltetrahydrofolate + H2O <=> 5'-Phosphoribosyl-N-formylglycinamide + Tetrahydrofolate (R04326, EC 2.1.2.2). Catalysed by phosphoribosylglycinamide formyltransferase 1: KBK07_07555.
  10-Formyltetrahydrofolate => Tetrahydrofolate. 10-Formyltetrahydrofolate + H2O <=> Formate + Tetrahydrofolate (R00944, EC 3.5.1.10). Catalysed by formyltetrahydrofolate deformylase: purU (KBK07_11425).
  10-Formyltetrahydrofolate => Tetrahydrofolate. L-Methionyl-tRNA + 10-Formyltetrahydrofolate <=> Tetrahydrofolate + N-Formylmethionyl-tRNA (R03940, EC 2.1.2.9). Catalysed by methionyl-tRNA formyltransferase: fmt (KBK07_11435).
  10-Formyltetrahydrofolate <=> Tetrahydrofolate. 10-Formyltetrahydrofolate + 5'-Phosphoribosylglycinamide <=> Tetrahydrofolate + 5'-Phosphoribosyl-N-formylglycinamide (R04325, EC 2.1.2.2). Catalysed by phosphoribosylglycinamide formyltransferase 1: KBK07_07555.
  10-Formyltetrahydrofolate <=> Tetrahydrofolate. 10-Formyltetrahydrofolate + 1-(5'-Phosphoribosyl)-5-amino-4-imidazolecarboxamide <=> Tetrahydrofolate + 1-(5'-Phosphoribosyl)-5-formamido-4-imidazolecarboxamide (R04560, EC 2.1.2.3). Catalysed by phosphoribosylaminoimidazolecarboxamide formyltransferase / IMP cyclohydrolase: purH (KBK07_00125).

Modules complete in this genome
  Betaine biosynthesis, choline => betaine (M00555)
